A KEGG organism pathway
Organism: Enterococcus gilvus (Prokaryotes > Bacteria > Bacilli > Enterococcus)
The steps and any description are KEGG's general ones. This genome's genes are matched to them by orthology.

## Reaction sequence 1
Step 1: D-Glucose 1-phosphate => dTDP-glucose. dTTP + D-Glucose 1-phosphate <=> Diphosphate + dTDP-glucose (R02328, EC 2.7.7.24). Catalysed by glucose-1-phosphate thymidylyltransferase: rfbA (EGCR1_08155).
Step 2: dTDP-glucose => dTDP-4-oxo-6-deoxy-D-glucose. dTDP-glucose <=> dTDP-4-oxo-6-deoxy-D-glucose + H2O (R06513, EC 4.2.1.46). Catalysed by dTDP-glucose 4,6-dehydratase: rfbB (EGCR1_08145).
Step 3: dTDP-4-oxo-6-deoxy-D-glucose <=> dTDP-4-dehydro-beta-L-rhamnose (R06514, EC 5.1.3.13). Catalysed by dTDP-4-dehydrorhamnose 3,5-epimerase: rfbC (EGCR1_08150).
Step 4: dTDP-4-dehydro-beta-L-rhamnose => dTDP-L-rhamnose. dTDP-L-rhamnose + NADP+ <=> dTDP-4-dehydro-beta-L-rhamnose + NADPH + H+ (R02777, EC 1.1.1.133). Catalysed by dTDP-4-dehydrorhamnose reductase: rfbD (EGCR1_08140).

## Further reactions
  UDP-N-acetyl-alpha-D-glucosamine => UDP-N-acetyl-2-amino-2-deoxy-D-glucuronate. UDP-N-acetyl-alpha-D-glucosamine + 2 NAD+ + H2O <=> UDP-N-acetyl-2-amino-2-deoxy-D-glucuronate + 2 NADH + 2 H+ (R00421, EC 1.1.1.136). Catalysed by UDP-N-acetyl-D-glucosamine dehydrogenase: EGCR1_03145.
  UDP-N-acetyl-alpha-D-glucosamine <=> UDP-N-acetyl-D-mannosamine (R00420, EC 5.1.3.14). Catalysed by UDP-N-acetylglucosamine 2-epimerase (non-hydrolysing): EGCR1_11710.
  D-Glucose 1-phosphate <=> UDP-glucose. UTP + D-Glucose 1-phosphate <=> Diphosphate + UDP-glucose (R00289, EC 2.7.7.9). Catalysed by UTP--glucose-1-phosphate uridylyltransferase: galU (EGCR1_01765).
  N-Acetyl-alpha-D-glucosamine 1-phosphate => UDP-N-acetyl-alpha-D-glucosamine. UTP + N-Acetyl-alpha-D-glucosamine 1-phosphate <=> Diphosphate + UDP-N-acetyl-alpha-D-glucosamine (R00416, EC 2.7.7.23). Catalysed by bifunctional UDP-N-acetylglucosamine pyrophosphorylase / glucosamine-1-phosphate N-acetyltransferase: EGCR1_13320.

## Other genes on the map
  galE (EGCR1_07620): UDP-glucose 4-epimerase GalE [K01784; EC 5.1.3.2]
  EGCR1_08040: NAD-dependent epimerase/dehydratase family protein [K01784; EC 5.1.3.2]
  EGCR1_00750: mannose-6-phosphate isomerase [K01809; EC 5.3.1.8]
  manA (EGCR1_08670): mannose-6-phosphate isomerase, class I [K01809; EC 5.3.1.8]

The pathway described above: O-Antigen nucleotide sugar biosynthesis - Enterococcus gilvus
KEGG pathway egv00541
Class: Metabolism > Glycan biosynthesis and metabolism

## Modules complete in this genome
  dTDP-L-Rha biosynthesis, Glc-1P => dTDP-L-Rha (M00793)
